Pathway: Prodigiosin biosynthesis - Ktedonosporobacter rubrisoli
KEGG pathway kbs00333
Organism: Ktedonosporobacter rubrisoli (Prokaryotes > Bacteria > Chloroflexota > Ktedonosporobacter)
Projected from a reference pathway through KEGG orthologs, so not all of it need apply to this organism.
Class: Metabolism > Biosynthesis of other secondary metabolites

[Reactions]
- L-Proline => L-Prolyl-[pcp]. L-Proline + Peptidyl-carrier protein + ATP <=> L-Prolyl-[pcp] + AMP + Diphosphate (R06746, EC 6.2.1.53). Catalysed by L-proline---[L-prolyl-carrier protein] ligase: EPA93_14710.
- L-Prolyl-[pcp] => Pyrrole-2-carbonyl-[pcp]. L-Prolyl-[pcp] + 2 Electron-transferring flavoprotein <=> Pyrrole-2-carbonyl-[pcp] + 2 Reduced electron-transferring flavoprotein (R06747, EC 1.3.8.14). Catalysed by L-prolyl-PCP dehydrogenase: EPA93_14715.
- Malonyl-CoA => Dodecanoyl-[acyl-carrier protein]. Malonyl-CoA + Acetyl-CoA <=> Dodecanoyl-[acyl-carrier protein] (R11671). Catalysed by 3-oxoacyl-[acyl-carrier protein] reductase: EPA93_32075, EPA93_32110, EPA93_44095, EPA93_01585, EPA93_02865, EPA93_32980, EPA93_29710, EPA93_33140, EPA93_12400, EPA93_08115, fabG (EPA93_18620), EPA93_27345, EPA93_10625, EPA93_04050; enoyl-[acyl-carrier protein] reductase I: EPA93_33155; [acyl-carrier-protein] S-malonyltransferase: fabD (EPA93_25605).
